phaeogem Pleurocladia lacustris: icosapentaenoate biosynthesis III (8-desaturase, mammals)
Organism: Pleurocladia lacustris
4 reactions and 12 genes.

1. RXN-13441
   malonyl-CoA + α-linolenoyl-CoA + H+ => (11Z,14Z,17Z)-3-oxoicosatrienoyl-CoA + coenzyme A + CO2  (cytosol)
   Genes: (P_lacustris_contig143_3000_1) or (P_lacustris_contig750_14124_1) or (P_lacustris_contig760_14211_1) or (P_lacustris_contig1157_1203_1) or (P_lacustris_contig189_5201_1)

2. RXN-12994
   (11Z,14Z,17Z)-3-oxoicosatrienoyl-CoA + NAD(P)H + H+ => (3R,11Z,14Z,17Z)-3-hydroxyicosatrienoyl-CoA + NAD(P)+  (cytosol)
   Genes: (P_lacustris_contig96_15950_1) or (P_lacustris_contig1450_3117_1)

3. RXN-13001
   (3R,11Z,14Z,17Z)-3-hydroxyicosatrienoyl-CoA => (2E,11Z,14Z,17Z)-icosatetraenoyl-CoA + H2O  (cytosol)
   Genes: (P_lacustris_contig249_7474_1) or (P_lacustris_contig1519_3476_1)

4. RXN-12997
   (2E,11Z,14Z,17Z)-icosatetraenoyl-CoA + NADH + H+ => (11Z,14Z,17Z)-icosatrienoyl-CoA + NAD+  (cytosol)
   Genes: (P_lacustris_contig1680_4314_1 and P_lacustris_contig1496_3337_1) or (P_lacustris_contig256_7691_1)

Genes: P_lacustris_contig96_15950_1, P_lacustris_contig1450_3117_1, P_lacustris_contig1680_4314_1, P_lacustris_contig1496_3337_1, P_lacustris_contig256_7691_1, P_lacustris_contig249_7474_1, P_lacustris_contig1519_3476_1, P_lacustris_contig143_3000_1, P_lacustris_contig750_14124_1, P_lacustris_contig760_14211_1, P_lacustris_contig1157_1203_1, P_lacustris_contig189_5201_1